One subsystem of KBase model GCF_000211855.2, a genome-scale metabolic model of Lacinutrix sp. 5H-3-7-4: 8 reactions and 8 genes.
The model file names no subsystems; reactions are grouped by the subsystem or pathway that their identifiers have in BiGG, VMH, KEGG or MetaCyc, so a group may be only a fragment of its pathway.

1. pyridoxine 5'-phosphate synthase, EC 2.6.99.2
   1-deoxy-D-xylulose5-phosphate + 3-Amino-2-oxopropyl phosphate -> 2 H2O + Phosphate + H+ + Pyridoxine phosphate  (cytosol)
   Genes: LACAL_RS07105
   KEGG R05838

2. Pyridoxine 5-phosphate:oxygen oxidoreductase (deaminating), EC 1.4.3.5
   O2 + Pyridoxine phosphate -> Pyridoxal phosphate + H2O2  (cytosol)
   Genes: LACAL_RS13315
   KEGG R00278

3. D-erythrose 4-phosphate:NAD+ oxidoreductase, EC 1.2.1.72
   H2O + NAD + D-Erythrose4-phosphate -> NADH + 2 H+ + 4-Phosphoerythronate  (cytosol)
   Genes: LACAL_RS12945 and LACAL_RS00060 and LACAL_RS07260
   KEGG R01825

4. Pyridoxamine-5'-phosphate:oxygen oxidoreductase (deaminating), EC 1.4.3.5
   H2O + O2 + Pyridoxamine phosphate -> NH3 + Pyridoxal phosphate + H2O2  (cytosol)
   Genes: LACAL_RS13315
   KEGG R00277

5. NAD-dependent threonine 4-phosphate dehydrogenase, EC 1.1.1.262
   NAD + 4-(Phosphonooxy)-threonine <-> NADH + H+ + 2-Amino-3-oxo-4-phosphonooxybutyrate  (cytosol)
   Genes: LACAL_RS04870
   KEGG R05681

6. O-Phospho-4-hydroxy-L-threonine phospho-lyase (adding water), EC 4.2.3.1
   H2O + 4-(Phosphonooxy)-threonine -> Phosphate + 4-Hydroxy-L-threonine  (cytosol)
   Genes: LACAL_RS13095
   KEGG R05086

7. O-Phospho-4-hydroxy-L-threonine:2-oxoglutarate aminotransferase, EC 2.6.1.52
   2-Oxoglutarate + 4-(Phosphonooxy)-threonine <-> L-Glutamate + 2-Oxo-3-hydroxy-4-phosphobutanoate  (cytosol)
   Genes: LACAL_RS12000
   KEGG R05085

8. Pyridoxal 5-phosphate synthase
   L-Glutamine + Glyceraldehyde3-phosphate + D-Ribulose5-phosphate -> 3 H2O + Phosphate + Pyridoxal phosphate + L-Glutamate + H+  (cytosol)

Genes: LACAL_RS07105, LACAL_RS12945, LACAL_RS00060, LACAL_RS07260, LACAL_RS13315, LACAL_RS04870, LACAL_RS13095, LACAL_RS12000

Subsystem: Vitamin B6 metabolism